Exchange and demand reactions in Colwellia psychrerythraea 34H 34H BAA 681
Subsystem of EMBL GEMs Colwellia psychrerythraea 34H 34H BAA 681, a genome-scale metabolic model of Colwellia psychrerythraea 34H 34H BAA 681. It holds 195 reactions.

Boundary reactions, extracellular space, both ways: (S)-Propane-1,2-diol; D-Glucose; H2O; 2,3-diaminopropionate; H+; Bicarbonate; 2-Phosphoglycolate; L-Leucine; 3-Methylbutanoic acid; 3-Oxoadipate; L-alanine-D-glutamate-meso-2,6-diaminoheptanedioate; 4-Hydroxyphenylacetaldehyde; L-Alanine; Chloride; L-alanine-D-glutamate-meso-2,6-diaminoheptanedioate-D-alanine; 5-Methylthio-D-ribose; Dextrin; Starch; L-Arabinose; 4-Aminobutanoate; Acetaldehyde; Acetate; Choline; Phosphate; O-Acetyl-L-serine; R Acetoin; Adenosine; Ammonium; Adenine; Agmatine; L-Malate; D-Alanyl-D-alanine; L-Asparagine; L-Cysteine; D-Alanine; L-Glutamine; Glycine; L-Serine; L-Threonine; L-Arginine; Cys-Gly; N-Acetyl-D-glucosamine(anhydrous)N-Acetylmuramic acid; D Arabinose; Fe3+; L-Lysine; Ornithine; L-Aspartate; Arsenite; Arsenate; Potassium; L-Proline; Methanol; Butanesulfonate; Butyrate (n-C4:0); Benzoate; Calcium; Choline sulfate; N,N'-diacetylchitobiose; Citrate; Magnesium; Mn2+; Co2+; Zinc; Succinate; Formate; Cold adapted KDO(2)-lipid (A); Oxalate; CO2; Cu2+; Hydrogen cyanide; O2; L-Glutamate; Cytidine; Deoxyadenosine; Decanoate (n-C10:0); Deoxycytidine; Dodecanoate (n-C12:0); Dihydroxyacetone; D-Lactate; Dimethyl sulfide; Dimethyl sulfoxide; Deoxyuridine; Hexadecanoate (n-C16:0); Hexadecenoate (n-C16:1); Octadecanoate (n-C18:0); Octadecenoate (n-C18:1); Tetradecanoate (n-C14:0); Ethanol; H2; Formaldehyde; Fe2+; Enterochelin; Fe-enterobactin; D-Fructose; Fumarate; Sn-Glycero-3-phosphocholine; Sn-Glycero-3-phosphoethanolamine; Glycerophosphoglycerol; Sn-Glycero-3-phospho-1-inositol; Glycerophosphoserine; D-Galactose; Beta D-Galactose; Reduced glutathione; D-Gluconate; D-Glucuronate; Beta-1,3/1,4-glucan (Barley, n=6, Glc beta1->3,4 Glc); Beta-1,3/1,4-glucan (Barley, n=4, Glc beta1->3,4 Glc); Glycerol 3-phosphate; Glycine betaine; Glycerol 2-phosphate; Glycolate; Glycerol; Oxidized glutathione; Hydrogen peroxide; Guanine; Hydrogen sulfide; L-Histidine; L-Homoserine; 4-Hydroxyphenylacetate; Hypoxanthine; Hexanoate (n-C6:0); Taurine; Isobutyrate; L-Isoleucine; Indole; Myo-Inositol; KDO(2)-lipid IV(A); Lactose; L-alanine-D-glutamate; L-alanine-L-glutamate; KDO(2)-lipid (A); L-Lactate; Laminaribiose; Laminarin (n=30 repeat units, beta -1,3 glc); Maltoheptaose; Melibiose; L-Methionine; Molybdate; Undecaprenyl diphosphate; Nitrous oxide; Nicotinate; NMN; Nitrite; N Ribosylnicotinamide C11H15N2O5; Nitrate; Nitric oxide; Uridine; Octanoate (n-C8:0); Phenylacetaldehyde; (R)-Pantothenate.

Boundary reactions, extracellular space, both ways: Propanal; Propionate (n-C3:0); Phenylpropanoate; L-Prolinylglycine; Putrescine; Pyridoxamine; Pyridoxine; Pyruvate; Quinate; Sulfate; L-Tyrosine; L-Valine; Spermidine; Thiocyanate; Urea; Salmochelin-S4-Fe-III; Salmochelin-S4; D-Sorbitol; Sulfite; Sulfur; Sucrose; D-tartrate; Thymidine; Trimethylamine; Trimethylamine N-oxide; Toluene; Trehalose; Thiosulfate; Tetradecenoate (n-C14:1); Tyramine; Undecaprenyl phosphate; Uracil; Xanthine; Xanthosine; Xylan (12 backbone units, 3 glcur side chain); Xylan (4 backbone units, 1 glcur side chain); Xylan (8 backbone units, 2 glcur side chain).

Boundary reactions, cytosol, leaves the system: 2-Octaprenyl-6-hydroxyphenol; 4-Hydroxy-benzyl alcohol; 5'-deoxyribose; Bis-molybdopterin guanine dinucleotide; Heme O; Lipoate (protein bound); (2R,4S)-2-methyl-2,3,3,4-tetrahydroxytetrahydrofuran; Siroheme.